Glycine, serine and threonine metabolism in unclassified Ruminococcaceae (metagenomic species pangenome msp_0922)
Subsystem of Gut microbiome atlas model msp_0922, a genome-scale metabolic model of unclassified Ruminococcaceae (metagenomic species pangenome msp_0922). It holds 11 reactions.
The model file names no subsystems; reactions are grouped by the subsystem or pathway that their identifiers have in BiGG, VMH, KEGG or MetaCyc, so a group may be only a fragment of its pathway.

1. L-serine ammonia-lyase, EC 4.2.1.13, 4.3.1.15, 4.3.1.17, 4.3.1.19
   L-Serine -> NH3 + Pyruvate  (cytosol)

2. D-serine ammonia-lyase, EC 4.3.1.18
   D-Serine -> NH3 + Pyruvate  (cytosol)

3. ATP:L-aspartate 4-phosphotransferase, EC 2.7.2.4
   ATP + L-Aspartate + H+ <-> ADP + 4-Phospho-L-aspartate  (cytosol)

4. L-Aspartate-4-semialdehyde:NADP+ oxidoreductase (phosphorylating), EC 1.2.1.11
   NADP + Phosphate + L-Aspartate4-semialdehyde <-> NADPH + 4-Phospho-L-aspartate  (cytosol)

5. Sarcosine:oxygen oxidoreductase (demethylating), EC 1.5.3.1
   H2O + O2 + Sarcosine -> H2O2 + Glycine + Formaldehyde  (cytosol)

6. Glycine:2-oxoglutarate aminotransferase, EC 2.6.1.4
   2-Oxoglutarate + Glycine <-> L-Glutamate + Glyoxalate  (cytosol)

7. L-Threonine acetaldehyde-lyase, EC 4.1.2.5
   Glycine + Acetaldehyde -> L-Threonine  (cytosol)

8. L-Cystathionine Lysteine-lyase (deaminating), EC 4.4.1.1
   H2O + Cystathionine <-> NH3 + L-Cysteine + 2-Oxobutyrate  (cytosol)

9. ATP:L-homoserine O-phosphotransferase, EC 2.7.1.39
   ATP + L-Homoserine -> ADP + O-Phospho-L-homoserine  (cytosol)

10. O-Phospho-L-homoserine phospho-lyase (adding water), EC 4.2.3.1, 4.2.99.2
   H2O + O-Phospho-L-homoserine -> Phosphate + H+ + L-Threonine  (cytosol)

11. L-Allothreonine acetaldehyde-lyase, EC 4.1.2.5
   L-Allothreonine -> Glycine + Acetaldehyde  (cytosol)